Organism: Rhabdonatronobacter sediminivivens. Proteins placed by automatic annotation (unreviewed entries).

Member: anhydro-N-acetylmuramic acid kinase (EC 2.7.1.170). Genes: anmK (HUK65_00815, A0A7Z0HW75)
  1,6-anhydro-N-acetyl-beta-muramate + ATP + H2O = N-acetyl-D-muramate 6-phosphate + ADP + H(+) [RHEA:24952]

Pathway: peptidoglycan recycling (cell wall biogenesis) in Rhabdonatronobacter sediminivivens.
